Organism: Bos taurus

Ligands in cell-cell communication lists:
WNT1: listed by ConnectomeDB2025; inferred from the human pair; PMID 15454084, 16116452
WNT3: listed by ConnectomeDB2025; inferred from the human pair; PMID 16280981
WNT3A: listed by ConnectomeDB2025; inferred from the human pair; PMID 15454084
WNT5A: listed by ConnectomeDB2025; inferred from the human pair; PMID 16723543, 29930766, 33178184

Receptor: RYK